Fatty acid biosynthesis in Burkholderia lata

Class: Lipid metabolism. Proteins placed by automatic annotation (unreviewed entries).

Member: enoyl-[acyl-carrier-protein] reductase (NADH) (EC 1.3.1.9). Genes: Bcep18194_B2636 (Q391W9)
  a 2,3-saturated acyl-[ACP] + NAD(+) = a (2E)-enoyl-[ACP] + NADH + H(+) [RHEA:10240]
Member: 3-oxoacyl-[acyl-carrier-protein] reductase (EC 1.1.1.100). Genes: Bcep18194_A4235 (Q39I84)
  a (3R)-hydroxyacyl-[ACP] + NADP(+) = a 3-oxoacyl-[ACP] + NADPH + H(+) [RHEA:17397]
Member: beta-ketoacyl-[acyl-carrier-protein] synthase I (EC 2.3.1.41); beta-ketoacyl-[acyl-carrier-protein] synthase II (EC 2.3.1.179). Genes: Bcep18194_B1918 (Q394T4), Bcep18194_A4237 (Q39I82)
  a fatty acyl-[ACP] + malonyl-[ACP] + H(+) = a 3-oxoacyl-[ACP] + holo-[ACP] + CO2 [RHEA:22836]
  (9Z)-hexadecenoyl-[ACP] + malonyl-[ACP] + H(+) = 3-oxo-(11Z)-octadecenoyl-[ACP] + holo-[ACP] + CO2 [RHEA:55040]
Other members. Genes: Bcep18194_A6281 (Q39CE1), Bcep18194_A3688 (Q39JS7)
